L-valine biosynthesis in Dyadobacter jejuensis

Class: Amino-acid biosynthesis. Proteins placed by automatic annotation (unreviewed entries).

Sub-pathway: L-valine from pyruvate
Step 1 of 4: acetolactate synthase (EC 2.2.1.6). Genes: CLV98_11197 (A0A316AFX1), CLV98_11198 (A0A316AI21)
  2 pyruvate + H(+) = (2S)-2-acetolactate + CO2 [RHEA:25249]
Step 3 of 4: dihydroxy-acid dehydratase (EC 4.2.1.9). Genes: ilvD (CLV98_11196, A0A316AG86)
  (2R)-2,3-dihydroxy-3-methylbutanoate = 3-methyl-2-oxobutanoate + H2O [RHEA:24809]
  (2R,3R)-2,3-dihydroxy-3-methylpentanoate = (S)-3-methyl-2-oxopentanoate + H2O [RHEA:27694]
Step 4 of 4: branched-chain-amino-acid transaminase (EC 2.6.1.42). Genes: CLV98_102356 (A0A316APK6)
  L-isoleucine + 2-oxoglutarate = (S)-3-methyl-2-oxopentanoate + L-glutamate [RHEA:24801]
  L-leucine + 2-oxoglutarate = 4-methyl-2-oxopentanoate + L-glutamate [RHEA:18321]
  L-valine + 2-oxoglutarate = 3-methyl-2-oxobutanoate + L-glutamate [RHEA:24813]

Not placed at a step:
Other members. Genes: CLV98_11199 (A0A316AFP0)
